Methylglyoxal degradation in Glycocaulis alkaliphilus

Class: Secondary metabolite metabolism. Proteins placed by automatic annotation (unreviewed entries).

Sub-pathway: (R)-lactate from methylglyoxal
Step 2 of 2: hydroxyacylglutathione hydrolase (EC 3.1.2.6). Genes: gloB (X907_0376, A0A3T0E6G5)
  an S-(2-hydroxyacyl)glutathione + H2O = a 2-hydroxy carboxylate + glutathione + H(+) [RHEA:21864]
